Organism: Solanum tuberosum
Source: MapMan bin assignment (Mercator4 v7, UniTato)

Component *(BRF) (2):
Soltu.DM.01G002340, Soltu.DM.01G030060

Component *(BDP1) (1):
Soltu.DM.02G021450

MapMan bin: RNA biosynthesis > RNA polymerase III-dependent transcription > TFIIIb transcription factor complex
Identifier: 14.4.3
Parent bin: RNA biosynthesis > RNA polymerase III-dependent transcription
Child terms with annotated genes: RNA biosynthesis > RNA polymerase III-dependent transcription > TFIIIb transcription factor complex > component *(BRF) (2); RNA biosynthesis > RNA polymerase III-dependent transcription > TFIIIb transcription factor complex > component *(BDP1) (1)
